formaldehyde assimilation II (assimilatory RuMP Cycle) in Fistulifera solaris
Subsystem of 16bestgem Fistulifera solaris, a genome-scale metabolic model of Fistulifera solaris. It holds 7 reactions and 60 genes.

1. transketolase (1TRANSKETO-RXN)
   D-sedoheptulose 7-phosphate + D-glyceraldehyde 3-phosphate <=> D-ribose 5-phosphate + D-xylulose 5-phosphate  (cytosol)
   Genes: (FisN_5Lh466 and FisN_5Hh466) or (FisN_25Hh076 and FisN_25Lh076) or (FisN_7Hh299 and FisN_7Lh299) or (FisN_19Hh077 and FisN_15Hh319 and FisN_15Lh319 and FisN_19Lh077) or (FisN_22Hh224 and FisN_22Lh224)

2. ribose 5-phosphate isomerase A (RIB5PISOM-RXN)
   D-ribose 5-phosphate <=> D-ribulose 5-phosphate  (cytosol)
   Genes: (FisN_6Hh358 and FisN_6Lh358) or (FisN_13Lh055 and FisN_13Hh055) or (FisN_5Lh470 and FisN_5Hh470)

3. ribulose-phosphate 3-epimerase (RIBULP3EPIM-RXN)
   D-ribulose 5-phosphate <=> D-xylulose 5-phosphate  (cytosol)
   Genes: (FisN_3Lh224 and FisN_3Hh224) or (FisN_6Hh133 and FisN_6Lh133) or (FisN_3Lh224 and FisN_3Hh224 and FisN_6Hh133 and FisN_6Lh133)

4. transketolase (2TRANSKETO-RXN)
   D-erythrose 4-phosphate + D-xylulose 5-phosphate <=> β-D-fructofuranose 6-phosphate + D-glyceraldehyde 3-phosphate  (cytosol)
   Genes: (FisN_5Lh466 and FisN_5Hh466) or (FisN_7Hh299 and FisN_7Lh299) or (FisN_25Hh076 and FisN_25Lh076) or (FisN_19Hh077 and FisN_15Hh319 and FisN_15Lh319 and FisN_19Lh077) or (FisN_22Hh224 and FisN_22Lh224)

5. 6-phosphofructokinase 1 (6PFRUCTPHOS-RXN)
   ATP + β-D-fructofuranose 6-phosphate => H+ + ADP + β-D-fructofuranose 1,6-bisphosphate  (cytosol)
   Genes: (FisN_25Hh176 and FisN_25Lh014 and FisN_2Hh561 and FisN_25Lh176 and FisN_2Lh561 and FisN_25Hh014) or (FisN_13Lh380 and FisN_13Hh380) or (FisN_25Lh014 and FisN_2Lh561 and FisN_25Hh014 and FisN_2Hh561) or (FisN_22Lh137 and FisN_22Hh137)

6. fructose-bisphosphate aldolase, class I (F16ALDOLASE-RXN)
   β-D-fructofuranose 1,6-bisphosphate <=> glycerone phosphate + D-glyceraldehyde 3-phosphate  (cytosol)
   Genes: (FisN_10Hh410 and FisN_10Lh410 and FisN_1Lh002 and FisN_4Lh077 and FisN_1Hh002 and FisN_4Hh077) or (FisN_25Lh188 and FisN_25Hh188) or (FisN_3Lh223 and FisN_3Hh223) or (FisN_5Lh450 and FisN_5Hh450) or (FisN_16Lh094 and FisN_16Hh094) or (FisN_4Lh077 and FisN_4Hh077) or (FisN_3Lh468 and FisN_5Lh005 and FisN_3Hh468 and FisN_5Hh005) or (FisN_1Lh002 and FisN_1Hh002) or (FisN_3Hh429 and FisN_3Lh429) or (FisN_13Lh105) or (FisN_10Hh410 and FisN_10Lh410) or (FisN_10Hh086)

7. transaldolase (TRANSALDOL-RXN)
   D-sedoheptulose 7-phosphate + D-glyceraldehyde 3-phosphate <=> D-erythrose 4-phosphate + β-D-fructofuranose 6-phosphate  (cytosol)
   Genes: (FisN_6Lh088 and FisN_10Hh243 and FisN_10Lh243 and FisN_6Hh088) or (FisN_10Hh243 and FisN_10Lh243) or (FisN_6Lh088 and FisN_6Hh088) or (FisN_8Hh135 and FisN_8Lh135)